One subsystem of EMBL GEMs Corynebacterium massiliense DSM 45435, a genome-scale metabolic model of Corynebacterium massiliense DSM 45435: 5 reactions.
The model file names no subsystems; reactions are grouped by the subsystem or pathway that their identifiers have in BiGG, VMH, KEGG or MetaCyc, so a group may be only a fragment of its pathway.

1. Acetyl-CoA C-acyltransferase (hexanoyl-CoA) (r), EC 2.3.1.9
   Acetyl-CoA + Hexanoyl-CoA (n-C6:0CoA) <-> 3-Oxooctanoyl-CoA + CoA  (cytosol)

2. 3-hydroxyacyl-CoA dehydrogenase (3-oxooctanoyl-CoA), EC 1.1.1.35
   3-Oxooctanoyl-CoA + H+ + NADH <-> (S)-3-Hydroxyoctanoyl-CoA + NAD+  (cytosol)

3. 3-hydroxyacyl-CoA dehydratase (3-hydroxyoctanoyl-CoA), EC 4.2.1.74
   (S)-3-Hydroxyoctanoyl-CoA <-> H2O + Trans-Oct-2-enoyl-CoA  (cytosol)

4. Acyl-CoA dehydrogenase (octanoyl-CoA), EC 1.3.99.3
   FAD + Octanoyl-CoA (n-C8:0CoA) <-> FADH2 + Trans-Oct-2-enoyl-CoA  (cytosol)

5. Acetyl-CoA carboxylase, EC 6.4.1.2
   Acetyl-CoA + ATP + Bicarbonate -> ADP + H+ + Malonyl-CoA + Phosphate  (cytosol)

Subsystem: Membrane Lipid Metabolism